Protoporphyrin-IX biosynthesis in Antrodiella citrinella

Class: Porphyrin-containing compound metabolism. Proteins placed by automatic annotation (unreviewed entries).

Sub-pathway: 5-aminolevulinate from glycine
Step 1 of 1: 5-aminolevulinate synthase (EC 2.3.1.37). Genes: EUX98_g371 (A0A4V3XJP3)
  succinyl-CoA + glycine + H(+) = 5-aminolevulinate + CO2 + CoA [RHEA:12921]

Sub-pathway: coproporphyrinogen-III from 5-aminolevulinate
Step 1 of 4: porphobilinogen synthase (EC 4.2.1.24). Genes: EUX98_g4245 (A0A4S4MUH5)
  2 5-aminolevulinate = porphobilinogen + 2 H2O + H(+) [RHEA:24064]
Step 4 of 4: uroporphyrinogen decarboxylase (EC 4.1.1.37). Genes: EUX98_g438 (A0A4S4N3Y0)
  uroporphyrinogen III + 4 H(+) = coproporphyrinogen III + 4 CO2 [RHEA:19865]

Not placed at a step:
Other members. Genes: EUX98_g8288 (A0A4S4MAE3), EUX98_g2575 (A0A4V3XJ42)
